L-tryptophan biosynthesis in Maribacter litoralis

Class: Amino-acid biosynthesis. Proteins placed by automatic annotation (unreviewed entries).

Sub-pathway: L-tryptophan from chorismate
Step 2 of 5: anthranilate phosphoribosyltransferase (EC 2.4.2.18). Genes: trpD (MARI151_10499, A0A653MYA0)
  N-(5-phospho-beta-D-ribosyl)anthranilate + diphosphate = 5-phospho-alpha-D-ribose 1-diphosphate + anthranilate [RHEA:11768]
Step 3 of 5: phosphoribosylanthranilate isomerase (EC 5.3.1.24). Genes: trpF (MARI151_10501, A0A653MWQ0)
  N-(5-phospho-beta-D-ribosyl)anthranilate = 1-(2-carboxyphenylamino)-1-deoxy-D-ribulose 5-phosphate [RHEA:21540]
Step 4 of 5: indole-3-glycerol-phosphate synthase (EC 4.1.1.48). Genes: trpC (MARI151_10500, A0A653MX46)
  1-(2-carboxyphenylamino)-1-deoxy-D-ribulose 5-phosphate + H(+) = (1S,2R)-1-C-(indol-3-yl)glycerol 3-phosphate + CO2 + H2O [RHEA:23476]
Step 5 of 5: tryptophan synthase (EC 4.2.1.20). Genes: trpA (MARI151_10503, A0A653MX32), trpB (MARI151_10502, A0A653MY93)
  (1S,2R)-1-C-(indol-3-yl)glycerol 3-phosphate + L-serine = D-glyceraldehyde 3-phosphate + L-tryptophan + H2O [RHEA:10532]
